Carbohydrate-active enzymes of one genome, by CAZy family (locus or protein name [GenBank protein]).
Glycoside Hydrolases (GH) in 31 proteins; GlycosylTransferases (GT) in 55 proteins; Carbohydrate Esterases (CE) in 5 proteins; Carbohydrate-Binding Modules (CBM) in 8 proteins

GH2
  K7A44_04675 [UXZ47991.1]
GH3
  K7A44_05725 [UXZ48178.1]
  K7A44_23065 (NagZ) [UXZ50801.1]
GH8
  K7A44_23310 (BcsZ) [UXZ50843.1]
GH13
  K7A44_06550 (TreS) [UXZ48317.1]
  K7A44_22110 [UXZ50625.1]
  K7A44_06505 (TreY) [UXZ49674.1]
  K7A44_22115 [UXZ50626.1]
GH15
  K7A44_14860 [UXZ52692.1]
GH19
  K7A44_09965 [UXZ51359.1]
GH23
  K7A44_13385 [UXZ51964.1]
  K7A44_20145 [UXZ50263.1]
  K7A44_15865 [UXZ52414.1]
GH23+CBM50
  K7A44_23425 [UXZ50863.1]
GH24
  K7A44_18685 [UXZ50011.1]
  K7A44_12650 [UXZ51831.1]
  K7A44_17530 [UXZ49805.1]
GH73
  K7A44_05685 (FlgJ) [UXZ48170.1]
GH77
  K7A44_06535 (MalQ) [UXZ48314.1]
GH102
  K7A44_19830 [UXZ50213.1]
GH103
  K7A44_12430 (MltB) [UXZ51790.1]
GH176
  K7A44_06080 [UXZ48237.1]
GH186
  K7A44_01450 [UXZ49749.1]
  K7A44_06965 [UXZ48382.1]
GHnc+GH13
  K7A44_06555 [UXZ48318.1]
GT2
  K7A44_02045 [UXZ49141.1]
  K7A44_02030 [UXZ49603.1]
  K7A44_07235 [UXZ48430.1]
  K7A44_04620 (fragment) [UXZ47980.1]
  K7A44_01445 (MdoH) [UXZ49031.1]
  K7A44_07180 [UXZ48419.1]
  K7A44_04570 [UXZ47970.1]
  K7A44_18690 [UXZ50012.1]
  K7A44_18715 [UXZ50017.1]
  K7A44_14080 [UXZ52681.1]
  K7A44_23280 (BcsA) [UXZ50838.1]
  K7A44_14085 [UXZ52091.1]
  K7A44_22225 [UXZ50646.1]
  K7A44_19795 (PgaC) [UXZ50206.1]
  K7A44_12305 [UXZ51769.1]
  K7A44_12290 [UXZ51766.1]
GT2+GT2+GT4
  K7A44_14095 [UXZ52093.1]
GT4
  K7A44_02035 [UXZ49139.1]
  K7A44_04585 [UXZ47973.1]
  K7A44_06085 [UXZ48238.1]
  K7A44_04605 [UXZ47977.1]
  K7A44_02010 [UXZ49135.1]
  K7A44_04615 [UXZ47979.1]
  K7A44_07310 [UXZ48439.1]
  K7A44_04630 [UXZ47982.1]
  K7A44_11780 [UXZ51676.1]
  K7A44_14060 [UXZ52087.1]
  K7A44_14040 [UXZ52083.1]
  K7A44_12295 [UXZ51767.1]
  K7A44_14050 [UXZ52085.1]
  K7A44_07685 (PelF) [UXZ49704.1]
GT5
  K7A44_06515 (GlgA) [UXZ48311.1]
GT9
  K7A44_02055 [UXZ49143.1]
  K7A44_02040 [UXZ49140.1]
  K7A44_23385 (WaaC) [UXZ50857.1]
  K7A44_14030 (WaaC) [UXZ52680.1]
  K7A44_21540 (WaaF) [UXZ50520.1]
GT19
  K7A44_24710 (LpxB) [UXZ52826.1]
GT20
  K7A44_14855 (OtsA) [UXZ52231.1]
GT21
  K7A44_01770 (HpnI) [UXZ49092.1]
GT28
  K7A44_20005 (MurG) [UXZ50239.1]
GT30
  K7A44_14025 (WaaA) [UXZ52679.1]
GT35
  K7A44_06520 [UXZ48312.1]
GT38
  K7A44_22030 [UXZ50609.1]
GT51
  K7A44_06480 [UXZ48305.1]
  K7A44_21900 [UXZ50586.1]
  K7A44_17750 (PbpC) [UXZ49843.1]
  K7A44_20350 (MtgA) [UXZ52768.1]
  K7A44_19310 [UXZ50121.1]
GT83
  K7A44_07250 [UXZ48433.1]
GT104
  K7A44_23075 (EarP) [UXZ50803.1]
GT107+GT107
  K7A44_22035 (fragment) [UXZ50610.1]
GT119
  K7A44_20000 (FtsW) [UXZ50238.1]
GT121
  K7A44_12300 [UXZ51768.1]
CE4
  K7A44_15235 (PuuE) [UXZ52300.1]
  K7A44_07140 [UXZ49693.1]
  K7A44_11890 (PuuE) [UXZ51697.1]
CE4+GH153
  K7A44_19790 (PgaB) [UXZ50205.1]
CE11
  K7A44_20040 (LpxC) [UXZ50246.1]
CBM48+GH13
  K7A44_06545 (GlgB) [UXZ48316.1]
  K7A44_06510 [UXZ48310.1]
  K7A44_06540 (GlgX) [UXZ48315.1]
  K7A44_16145 (GlgX) [UXZ52468.1]
CBM50
  K7A44_23775 [UXZ50920.1]
  K7A44_11720 (LysM) [UXZ51665.1]
  K7A44_11160 [UXZ52878.1]

The entry described above is Cupriavidus gilardii OV 21.